UDP-α-D-galactose biosynthesis

Organism: Zea mays CML247
Source: MaizeGDB_E2P2_CML247 E2P2 pathway table (computationally predicted pathway/genome database)

Identifier: PWY-7344
Synonyms: UDP-D-galactose biosynthesis
Pathway class: UDP-sugar Biosynthesis
Linked pathways: UDP-α-D-glucose -> UDP-α-D-glucose biosynthesis I
Evidence in the reference record: experimental

Summary (from the reference record of this pathway):
UDP-α-D-galactose is the activated form of D-galactopyranose. While it is often produced as an intermediate of galactose catabolism (see D-galactose degradation I (Leloir pathway)), this nucleotide sugar is also involved in the production of many types of polysaccharides, glycans, and glycoconjugates in both prokaryotes and eukaryotes. In prokaryotes, UDP-α-D-galactose is a common precursor for O-antigens and S-layer polysaccharides (see superpathway of UDP-glucose-derived O-antigen building blocks biosynthesis), protein glycosylation (see for example protein O-glycosylation (bacterial)) and cell wall polymers (see mycolyl-arabinogalactan-peptidoglycan complex biosynthesis). A few examples for eukaryotic polysaccharides whose biosynthesis requires UDP-α-D-galactose include xyloglucans (xyloglucan biosynthesis), glycolipids (galactolipid biosynthesis I), glycosaminoglycans (glycosaminoglycan-protein linkage region biosynthesis), glycoalkaloids (α-solanine/α-chaconine biosynthesis), fagopyritols (A series fagopyritols biosynthesis) and saponins (soybean saponin I biosynthesis).

Reaction steps:
1. UDP-α-D-glucose <=> UDP-α-D-galactose (EC 5.1.3.2; UDPGLUCEPIM-RXN)
   enzyme: UDP-glucose 4-epimerase, encoded by Zm00023ab017700, Zm00023ab044320, Zm00023ab101090, Zm00023ab319470, Zm00023ab328770

Genes (5): Zm00023ab017700, Zm00023ab044320, Zm00023ab101090, Zm00023ab319470, Zm00023ab328770
